# Cationic antimicrobial peptide (CAMP) resistance - Aciduricibacillus chroicocephali
KEGG pathway achp01503
Organism: Aciduricibacillus chroicocephali (Prokaryotes > Bacteria > Bacilli > Aciduricibacillus)
Derived from the reference map by orthology, which does not show that the pathway is active here.
Only part of this genome's gene assignments is listed here.
Class: Human Diseases > Drug resistance: antimicrobial

[Genes]
* cwlD (QR721_00900): (GenBank) N-acetylmuramoyl-L-alanine amidase CwlD [K01448; EC 3.5.1.28]
* QR721_12590: trypsin-like peptidase domain-containing protein [K04771; EC 3.4.21.107]
